Carbon fixation pathways in prokaryotes in Schizophyllum commune (strain H4-8 / FGSC 9210)
Subsystem of Path2Models BMID000000140610, a genome-scale metabolic model of Schizophyllum commune (strain H4-8 / FGSC 9210). It holds 26 reactions and 42 genes.
The model assigns no subsystems; reactions are grouped by the KEGG pathway of their KEGG reaction, so a group may be only a fragment of its pathway. Arrows are two-way because the pipeline did not curate directions.

reaction | equation | compartment | EC | gene rule | PMID
Succinate:CoA ligase (ADP-forming) | ADP + phosphate + succinyl-CoA(5-) <-> CoA + succinate(2-) + ATP | intracellular | 6.2.1.4, 6.2.1.5 | SCHCODRAFT_02612130 or SCHCODRAFT_02612608 | -
Succinate:(acceptor) oxidoreductase | H(+) + succinate(2-) + FAD <-> H(+) + FADH2 + fumarate(2-) | intracellular | 1.3.5.1, 1.3.99.1 | SCHCODRAFT_02616106 or SCHCODRAFT_02611771 or SCHCODRAFT_02605941 or SCHCODRAFT_02643337 | -
(S)-malate hydro-lyase (fumarate-forming) | H2O + fumarate(2-) <-> (S)-malate | intracellular | 4.2.1.2 | SCHCODRAFT_02609809 | -
(S)-malate:NAD+ oxidoreductase | H(+) + NADH(2-) + oxaloacetate <-> NAD(+) + (S)-malate | intracellular | 1.1.1.299, 1.1.1.37, 1.1.1.38 | SCHCODRAFT_02645782 or SCHCODRAFT_02638923 | -
5-methyltetrahydrofolate:NAD+ oxidoreductase | H(+) + NADH(2-) + (6R)-5,10-methylenetetrahydrofolate <-> 5-methyltetrahydrofolate(2-) + NAD(+) | intracellular | 1.5.1.20 | SCHCODRAFT_02607875 or SCHCODRAFT_01284456 | -
(S)-3-Hydroxybutanoyl-CoA:NAD+ oxidoreductase | H(+) + NADH(2-) + acetoacetyl-CoA(4-) <-> (S)-3-hydroxybutanoyl-CoA(4-) + NAD(+) | intracellular | 1.1.1.157, 1.1.1.211, 1.1.1.35 | SCHCODRAFT_02630839 | -
(S)-3-Hydroxybutanoyl-CoA hydro-lyase | H2O + crotonoyl-CoA(4-) <-> (S)-3-hydroxybutanoyl-CoA(4-) | intracellular | 4.2.1.-, 4.2.1.116, 4.2.1.17, 4.2.1.55 | SCHCODRAFT_02509648 | -
isocitrate hydro-lyase (cis-aconitate-forming) | H2O + cis-aconitate(3-) <-> isocitrate(3-) | intracellular | 4.2.1.3 | SCHCODRAFT_02643998 or SCHCODRAFT_02697228 | -
Isocitrate:NADP+ oxidoreductase (decarboxylating) | CO(2) + 2-oxoglutarate + NADPH <-> NADP(+) + isocitrate(3-) | intracellular | 1.1.1.42 | SCHCODRAFT_02637221 or SCHCODRAFT_02609880 or SCHCODRAFT_02254325 | -
3-hydroxypropionate:NADP+ oxidoreductase | H(+) + 3-oxopropanoate + NADPH <-> NADP(+) + 3-hydroxypropanoate | intracellular | 1.1.1.-, 1.1.1.298 | SCHCODRAFT_02605752 | -
3-oxopropanoate:NADP+ oxidoreductase (CoA-malonylating) | H(+) + malonyl-CoA(5-) + NADPH <-> CoA + 3-oxopropanoate + NADP(+) | intracellular | 1.2.1.-, 1.2.1.18, 1.2.1.75 | SCHCODRAFT_02611868 | -
5,10-methylenetetrahydrofolate:NADP+ oxidoreductase | (6R)-5,10-methylenetetrahydrofolate + NADP(+) <-> (6R)-5,10-methenyltetrahydrofolate + NADPH | intracellular | 1.5.1.5 | SCHCODRAFT_02607767 or SCHCODRAFT_02622514 | -
5,10-Methenyltetrahydrofolate 5-hydrolase (decyclizing) | H2O + (6R)-5,10-methenyltetrahydrofolate <-> H(+) + 10-formyltetrahydrofolate(2-) | intracellular | 3.5.4.9, 6.3.4.3 | SCHCODRAFT_02607767 | -
Formate:tetrahydrofolate ligase (ADP-forming) | ATP + formate + (6S)-5,6,7,8-tetrahydrofolate <-> 10-formyltetrahydrofolate(2-) + ADP + phosphate | intracellular | 3.5.4.9, 6.3.4.3 | SCHCODRAFT_02607767 or SCHCODRAFT_02493363 or SCHCODRAFT_02665579 | -
citrate hydro-lyase (cis-aconitate-forming) | H2O + cis-aconitate(3-) <-> citrate | intracellular | 4.2.1.3, 4.2.1.4 | SCHCODRAFT_02643998 or SCHCODRAFT_02697228 | -
acetyl-CoA:oxaloacetate C-acetyltransferase [(pro-S)-carboxymethyl-forming, ADP-phosphorylating] | CoA + citrate + ATP <-> acetyl-CoA(4-) + oxaloacetate + ADP + phosphate | intracellular | 2.3.3.8, 4.1.3.6 | SCHCODRAFT_02636059 or SCHCODRAFT_02643117 or SCHCODRAFT_02605913 or SCHCODRAFT_02625961 | -
Acetate:CoA ligase (AMP-forming) | diphosphate(3-) + AMP + acetyl-CoA(4-) <-> CoA + acetate + ATP | intracellular | 6.2.1.1 | SCHCODRAFT_02628260 | -
ATP:acetate phosphotransferase | acetyl phosphate(2-) + ADP <-> acetate + ATP | intracellular | 2.7.2.1, 2.7.2.15 | SCHCODRAFT_02631970 | -
Acetyl-CoA:acetyl-CoA C-acetyltransferase | CoA + acetoacetyl-CoA(4-) <-> 2 acetyl-CoA(4-) | intracellular | 2.3.1.16, 2.3.1.9 | SCHCODRAFT_02622653 | -
Acetyl-CoA:carbon-dioxide ligase (ADP-forming) | H(+) + malonyl-CoA(5-) + ADP + phosphate <-> acetyl-CoA(4-) + ATP + bicarbonate | intracellular | 6.4.1.2 | SCHCODRAFT_02618594 | -
Pyruvate:carbon-dioxide ligase (ADP-forming) | pyruvate + ATP + bicarbonate <-> H(+) + oxaloacetate + ADP + phosphate | intracellular | 6.4.1.1 | SCHCODRAFT_02494203 | -
phosphate:oxaloacetate carboxy-lyase (adding phosphate;phosphoenolpyruvate-forming) | H(+) + oxaloacetate + phosphate <-> CO(2) + H2O + phosphoenolpyruvate | intracellular | 4.1.1.31 | SCHCODRAFT_02625339 or SCHCODRAFT_02633389 | -
pyruvate:ferredoxin 2-oxidoreductase (CoA-acetylating) | H(+) + CO(2) + reduced ferredoxin + acetyl-CoA(4-) <-> CoA + oxidized ferredoxin + pyruvate | intracellular | 1.2.7.-, 1.2.7.1 | SCHCODRAFT_02499212 or SCHCODRAFT_02643648 or SCHCODRAFT_02609793 or SCHCODRAFT_02608798 | -
2-oxoglutarate:ferredoxin oxidoreductase (decarboxylating) | 2 H(+) + CO(2) + 2 reduced ferredoxin + succinyl-CoA(5-) <-> CoA + 2 oxidized ferredoxin + 2-oxoglutarate | intracellular | 1.2.7.3 | SCHCODRAFT_02643648 or SCHCODRAFT_02614888 or SCHCODRAFT_02606733 | -
ATP:pyruvate,water phosphotransferase | H2O + pyruvate + ATP <-> 2 H(+) + AMP + phosphoenolpyruvate + phosphate | intracellular | 2.7.9.2 | SCHCODRAFT_02612068 | -
3-Hydroxypropionyl-CoA hydro-lyase | H2O + acryloyl-CoA(4-) <-> 3-hydroxypropanoyl-CoA(4-) | intracellular | 4.2.1.116, 4.2.1.17 | SCHCODRAFT_02509648 | -